# Phenylalanine metabolism - Candidatus Nitrosymbiomonas proteolyticus
KEGG pathway npy00360
Organism: Candidatus Nitrosymbiomonas proteolyticus (Prokaryotes > Bacteria > Armatimonadota > Nitrosymbiomonas)
Derived from the reference map by orthology, which does not show that the pathway is active here.
Class: Metabolism > Amino acid metabolism

[Reactions]
* trans-Cinnamate => cis-3-(3-Carboxyethenyl)-3,5-cyclohexadiene-1,2-diol. trans-Cinnamate + Oxygen + NADH + H+ <=> cis-3-(3-Carboxyethenyl)-3,5-cyclohexadiene-1,2-diol + NAD+ (R06783, EC 1.14.12.19). Catalysed by 3-phenylpropionate/trans-cinnamate dioxygenase ferredoxin reductase component: NPRO_16930.
* Phenylpropanoate => cis-3-(Carboxy-ethyl)-3,5-cyclo-hexadiene-1,2-diol. Phenylpropanoate + Oxygen + NADH + H+ <=> cis-3-(Carboxy-ethyl)-3,5-cyclo-hexadiene-1,2-diol + NAD+ (R06782, EC 1.14.12.19). Catalysed by 3-phenylpropionate/trans-cinnamate dioxygenase ferredoxin reductase component: NPRO_16930.
* Phenylpyruvate <=> L-Phenylalanine. L-Phenylalanine + 2-Oxoglutarate <=> Phenylpyruvate + L-Glutamate (R00694, EC 2.6.1.1, 2.6.1.9). Catalysed by aspartate aminotransferase: NPRO_11600; histidinol-phosphate aminotransferase: NPRO_01920.
* Phenylpyruvate => 2-Hydroxyphenylacetate. Phenylpyruvate + Oxygen <=> 2-Hydroxyphenylacetate + CO2 (R01372, EC 1.13.11.27). Catalysed by 4-hydroxyphenylpyruvate dioxygenase: NPRO_00370.
* L-Phenylalanine => L-Tyrosine. Tetrahydrobiopterin + L-Phenylalanine + Oxygen <=> Dihydrobiopterin + L-Tyrosine + H2O (R01795, EC 1.14.16.1). Catalysed by phenylalanine-4-hydroxylase: NPRO_18120.
